EMBL GEMs Spirochaeta lutea JC230: Amino Acid Metabolism
Organism: Spirochaeta lutea JC230
12 reactions and 10 genes.
The model file names no subsystems; reactions are grouped by the subsystem or pathway that their identifiers have in BiGG, VMH, KEGG or MetaCyc, so a group may be only a fragment of its pathway.

1. L-alanine dehydrogenase, EC 1.4.1.1
   L-Alanine + H2O + NAD+ -> H+ + NADH + Ammonium + Pyruvate  (cytosol)
   Genes: WP_037547663.1

2. Citramalate synthase
   Acetyl-CoA + H2O + Pyruvate -> CoA + H+ + Citramalate  (cytosol)
   Genes: WP_037544903.1

3. Citramalate dehydratase
   Citramalate <-> H2O + Citraconate  (cytosol)

4. 3-methylmalate hydratase, EC 4.2.1.35
   H2O + Citraconate <-> D-erythro-3-Methylmalate  (cytosol)

5. 3-methylmalate dehydrogenase, EC 1.1.1
   NAD+ + D-erythro-3-Methylmalate -> H+ + NADH + 2-methyl-3-oxosuccinate  (cytosol)
   Genes: WP_037547991.1

6. 2-methyl-3-oxosuccinate decarboxylation, EC 4.1.1.3
   H+ + 2-methyl-3-oxosuccinate -> 2-Oxobutanoate + CO2  (cytosol)
   Genes: none (spontaneous)

7. Carboxyspermidine dehydrogenase, EC 1.5.1.43
   L-Aspartate 4-semialdehyde + H+ + NADPH + Putrescine -> H2O + NADP+ + Carboxyspermidine  (cytosol)
   Genes: WP_037548670.1

8. Carboxynorspermidine decarboxylase, EC 4.1.1.96
   H+ + Carboxyspermidine -> CO2 + Spermidine  (cytosol)
   Genes: WP_052078802.1

9. LL-diaminopimelate aminotransferase, EC 2.6.1.83
   LL-2,6-Diaminoheptanedioate + 2-Oxoglutarate -> L-Glutamate + H+ + H2O + 2,3,4,5-Tetrahydrodipicolinate  (cytosol)
   Genes: WP_037546569.1

10. Ornithine transacetylase, EC 2.3.1.35
   N2-Acetyl-L-ornithine + L-Glutamate <-> N-Acetyl-L-glutamate + Ornithine  (cytosol)
   Genes: WP_037546152.1 or WP_037546310.1

11. Pyridoxal-5-phosphate synthase
   Glyceraldehyde 3-phosphate + L-Glutamine + Alpha-D-Ribose 5-phosphate -> L-Glutamate + H+ + 3 H2O + Phosphate + Pyridoxal 5'-phosphate  (cytosol)
   Genes: WP_037544707.1 and WP_037544708.1

12. Phosphoserine:homoserine phosphotransferase
   L-Homoserine + O-Phospho-L-serine -> O-Phospho-L-homoserine + L-Serine  (cytosol)

Genes: WP_037547991.1, WP_037547663.1, WP_037544903.1, WP_052078802.1, WP_037548670.1, WP_037546569.1, WP_037546152.1, WP_037546310.1, WP_037544707.1, WP_037544708.1